Phosphatidylethanolamine biosynthesis in Desulfocurvibacter africanus subsp. africanus str. Walvis Bay

Class: Phospholipid metabolism. Proteins placed by automatic annotation (unreviewed entries).

Sub-pathway: phosphatidylethanolamine from CDP-diacylglycerol
Step 2 of 2: phosphatidylserine decarboxylase (EC 4.1.1.65). Genes: psd (Desaf_3265, F3Z3U0)
  a 1,2-diacyl-sn-glycero-3-phospho-L-serine + H(+) = a 1,2-diacyl-sn-glycero-3-phosphoethanolamine + CO2 [RHEA:20828]
